Dimethylallyl diphosphate biosynthesis in Mageeibacillus indolicus UPII9-5

Class: Isoprenoid biosynthesis. Proteins placed by automatic annotation (unreviewed entries).

Sub-pathway: dimethylallyl diphosphate from (2E)-4-hydroxy-3-methylbutenyl diphosphate
Step 1 of 1: 4-hydroxy-3-methylbut-2-enyl diphosphate reductase (EC 1.17.7.4). Genes: ispH (HMPREF0868_1042, D3R2D2)
  isopentenyl diphosphate + 2 oxidized [2Fe-2S]-[ferredoxin] + H2O = (2E)-4-hydroxy-3-methylbut-2-enyl diphosphate + 2 reduced [2Fe-2S]-[ferredoxin] + 2 H(+) [RHEA:24488]
  dimethylallyl diphosphate + 2 oxidized [2Fe-2S]-[ferredoxin] + H2O = (2E)-4-hydroxy-3-methylbut-2-enyl diphosphate + 2 reduced [2Fe-2S]-[ferredoxin] + 2 H(+) [RHEA:24825]
